Porphyrin metabolism - Thalassovita gelatinovora
KEGG pathway tgl00860
Organism: Thalassovita gelatinovora (Prokaryotes > Bacteria > Alphaproteobacteria > Thalassovita)
Projected from a reference pathway through KEGG orthologs, so not all of it need apply to this organism.
Class: Metabolism > Metabolism of cofactors and vitamins

Cobalamin biosynthesis, cobyrinate a,c-diamide => cobalamin (module M00122, complete in this genome):
Step 1: Cob(II)yrinate a,c diamide => Adenosyl cobyrinate a,c diamide. 2 ATP + 2 Cob(II)yrinate a,c diamide + [Reduced NADPH---hemoprotein reductase] <=> 2 Triphosphate + 2 Adenosyl cobyrinate a,c diamide + [Oxidized NADPH---hemoprotein reductase] (R12184, EC 2.5.1.17). Catalysed by cob(I)alamin adenosyltransferase: HFZ77_13290; cob(I)alamin adenosyltransferase: cobO (HFZ77_13505).
Step 2: Adenosyl cobyrinate a,c diamide => Adenosyl cobyrinate hexaamide. Adenosyl cobyrinate a,c diamide + 4 L-Glutamine + 4 ATP + 4 H2O <=> Adenosyl cobyrinate hexaamide + 4 L-Glutamate + 4 Orthophosphate + 4 ADP (R05225, EC 6.3.5.10). Catalysed by adenosylcobyric acid synthase: HFZ77_17940.
Step 3: Adenosyl cobyrinate hexaamide => Adenosyl cobinamide. ATP + Adenosyl cobyrinate hexaamide + (R)-1-Aminopropan-2-ol <=> ADP + Orthophosphate + Adenosyl cobinamide (R07302, EC 6.3.1.10). Catalysed by cobalamin biosynthesis protein CobC: HFZ77_13560; adenosylcobinamide-phosphate synthase: HFZ77_13555.
Step 4: Adenosyl cobinamide => Adenosyl cobinamide phosphate. Adenosyl cobinamide + ATP <=> Adenosyl cobinamide phosphate + ADP (R05221, EC 2.7.1.156). Catalysed by adenosylcobinamide kinase / adenosylcobinamide-phosphate guanylyltransferase: cobU (HFZ77_08610). Alternatively: Adenosyl cobinamide + GTP <=> Adenosyl cobinamide phosphate + GDP (R06558, EC 2.7.1.156). Catalysed by adenosylcobinamide kinase / adenosylcobinamide-phosphate guanylyltransferase: cobU.
Alternative to steps 3-4: Adenosyl cobyrinate hexaamide => Adenosyl cobinamide phosphate. Adenosyl cobyrinate hexaamide + D-1-Aminopropan-2-ol O-phosphate + ATP <=> Adenosyl cobinamide phosphate + ADP + Orthophosphate (R06529, EC 6.3.1.10). Catalysed by cobalamin biosynthesis protein CobC: HFZ77_13560; adenosylcobinamide-phosphate synthase: HFZ77_13555.
Step 5: Adenosyl cobinamide phosphate => Adenosine-GDP-cobinamide. Adenosyl cobinamide phosphate + GTP <=> Adenosine-GDP-cobinamide + Diphosphate (R05222, EC 2.7.7.62). Catalysed by adenosylcobinamide kinase / adenosylcobinamide-phosphate guanylyltransferase: cobU.
Step 6: New starting compound: Dimethylbenzimidazole => N1-(5-Phospho-alpha-D-ribosyl)-5,6-dimethylbenzimidazole. Nicotinate D-ribonucleotide + Dimethylbenzimidazole <=> Nicotinate + N1-(5-Phospho-alpha-D-ribosyl)-5,6-dimethylbenzimidazole + H+ (R04148, EC 2.4.2.21). Catalysed by nicotinate-nucleotide--dimethylbenzimidazole phosphoribosyltransferase: cobT (HFZ77_18125).
Step 7: N1-(5-Phospho-alpha-D-ribosyl)-5,6-dimethylbenzimidazole => alpha-Ribazole. N1-(5-Phospho-alpha-D-ribosyl)-5,6-dimethylbenzimidazole + H2O <=> alpha-Ribazole + Orthophosphate (R04594, EC 3.1.3.73). Catalysed by alpha-ribazole phosphatase: HFZ77_08615.
Step 8: Adenosine-GDP-cobinamide + alpha-Ribazole => Cobamide coenzyme. Cobamide coenzyme + GMP <=> Adenosine-GDP-cobinamide + alpha-Ribazole (R05223, EC 2.7.8.26). Catalysed by adenosylcobinamide-GDP ribazoletransferase: cobS (HFZ77_18120).

Cobalamin biosynthesis, anaerobic, uroporphyrinogen III => sirohydrochlorin => cobyrinate a,c-diamide (module M00924, partly present):
Step 1: Uroporphyrinogen III => Precorrin 2. 2 S-Adenosyl-L-methionine + Uroporphyrinogen III <=> 2 S-Adenosyl-L-homocysteine + Precorrin 2 (R03194, EC 2.1.1.107). Catalysed by uroporphyrin-III C-methyltransferase / precorrin-2 dehydrogenase / sirohydrochlorin ferrochelatase: cobA (HFZ77_18780); uroporphyrin-III C-methyltransferase: cobA (HFZ77_02970).
Step 2: Precorrin 2 => Sirohydrochlorin. Precorrin 2 + NAD+ <=> Sirohydrochlorin + NADH + H+ (R03947, EC 1.3.1.76). Catalysed by uroporphyrin-III C-methyltransferase / precorrin-2 dehydrogenase / sirohydrochlorin ferrochelatase: cobA.
Step 3: Sirohydrochlorin => Cobalt-sirohydrochlorin. Sirohydrochlorin + Cobalt ion <=> Cobalt-sirohydrochlorin + 2 H+ (R05807, EC 4.99.1.3). Catalysed by sirohydrochlorin cobaltochelatase: HFZ77_13580.
Step 4: Cobalt-sirohydrochlorin => Cobalt-factor III. Cobalt-sirohydrochlorin + S-Adenosyl-L-methionine <=> Cobalt-factor III + S-Adenosyl-L-homocysteine (R05808, EC 2.1.1.151). Catalysed by precorrin-2/cobalt-factor-2 C20-methyltransferase: cobI (HFZ77_13645).
Step 5: Cobalt-factor III => Cobalt-precorrin 4. S-Adenosyl-L-methionine + Cobalt-factor III + Reduced acceptor <=> S-Adenosyl-L-homocysteine + Cobalt-precorrin 4 + Acceptor (R11580, EC 2.1.1.272). Catalysed by cobalt-precorrin 5A hydrolase / cobalt-factor III methyltransferase / precorrin-3B C17-methyltransferase: cobJ (HFZ77_13650).
Step 6: Cobalt-precorrin 4 => Cobalt-precorrin 5A. Cobalt-precorrin 4 + S-Adenosyl-L-methionine <=> Cobalt-precorrin 5A + S-Adenosyl-L-homocysteine (R05810, EC 2.1.1.271). Catalysed by precorrin-4/cobalt-precorrin-4 C11-methyltransferase: cobM (HFZ77_13655).
Step 7: Cobalt-precorrin 5A => Cobalt-precorrin 5B. Cobalt-precorrin 5A + H2O <=> Cobalt-precorrin 5B + Acetaldehyde (R07772, EC 3.7.1.12). Catalysed by cobalt-precorrin 5A hydrolase / cobalt-factor III methyltransferase / precorrin-3B C17-methyltransferase: cobJ.
Step 8: Cobalt-precorrin 5B => Cobalt-precorrin 6. Cobalt-precorrin 5B + S-Adenosyl-L-methionine <=> Cobalt-precorrin 6 + S-Adenosyl-L-homocysteine (R07773, EC 2.1.1.195). Catalysed by cobalt-precorrin-5B (C1)-methyltransferase: HFZ77_02965.
Step 9: Cobalt-precorrin 6 => Cobalt-dihydro-precorrin 6. Cobalt-precorrin 6 + NADH + H+ <=> Cobalt-dihydro-precorrin 6 + NAD+ (R05812, EC 1.3.1.106). Catalysed by precorrin-6A/cobalt-precorrin-6A reductase: HFZ77_02960.
Step 10: Cobalt-dihydro-precorrin 6 => Cobalt-precorrin 7. Cobalt-dihydro-precorrin 6 + S-Adenosyl-L-methionine <=> Cobalt-precorrin 7 + S-Adenosyl-L-homocysteine + CO2 (R07774, EC 2.1.1.196). Catalysed by precorrin-6B C5,15-methyltransferase / cobalt-precorrin-6B C5,C15-methyltransferase: HFZ77_13590.
Step 11: Cobalt-precorrin 7 => Cobalt-precorrin 8. Cobalt-precorrin 7 + S-Adenosyl-L-methionine <=> Cobalt-precorrin 8 + S-Adenosyl-L-homocysteine (R07775, EC 2.1.1.289). Catalysed by precorrin-6B C5,15-methyltransferase / cobalt-precorrin-6B C5,C15-methyltransferase: HFZ77_13590.
Step 12: Cobalt-precorrin 8 <=> Cobyrinate (R05814, EC 5.4.99.60). Catalysed by precorrin-8X/cobalt-precorrin-8 methylmutase: HFZ77_13585.
Step 13: Cobyrinate => Cob(II)yrinate a,c diamide. Cobyrinate + 2 L-Glutamine + 2 ATP + 2 H2O <=> Cob(II)yrinate a,c diamide + 2 L-Glutamate + 2 ADP + 2 Orthophosphate (R05815, EC 6.3.5.11). Catalysed by cobyrinic acid a,c-diamide synthase: HFZ77_02975.

Heme biosynthesis, plants and bacteria, glutamate => heme (module M00121, partly present):
Step 1: L-Glutamate => L-Glutamyl-tRNA(Glu). tRNA(Glu) + L-Glutamate + ATP <=> L-Glutamyl-tRNA(Glu) + Diphosphate + AMP (R05578, EC 6.1.1.17). Catalysed by glutamyl-tRNA synthetase: HFZ77_02130, HFZ77_07645.
Step 2: L-Glutamyl-tRNA(Glu) => (S)-4-Amino-5-oxopentanoate. Reaction R04109. No gene is listed for this step.
Step 3: (S)-4-Amino-5-oxopentanoate => 5-Aminolevulinate. Reaction R02272. No gene is listed for this step.
Step 4: 5-Aminolevulinate => Porphobilinogen. 2 5-Aminolevulinate <=> Porphobilinogen + 2 H2O (R00036, EC 4.2.1.24). Catalysed by porphobilinogen synthase: hemB (HFZ77_02510).
Step 5: Porphobilinogen => Hydroxymethylbilane. 4 Porphobilinogen + H2O <=> Hydroxymethylbilane + 4 Ammonia (R00084, EC 2.5.1.61). Catalysed by hydroxymethylbilane synthase: hemC (HFZ77_15820).
Step 6: Hydroxymethylbilane => Uroporphyrinogen III. Hydroxymethylbilane <=> Uroporphyrinogen III + H2O (R03165, EC 4.2.1.75). Catalysed by uroporphyrinogen-III synthase: HFZ77_11345.
Step 7: Uroporphyrinogen III => Coproporphyrinogen III. Uroporphyrinogen III <=> Coproporphyrinogen III + 4 CO2 (R03197, EC 4.1.1.37). Catalysed by uroporphyrinogen decarboxylase: HFZ77_15815.
Step 8: Coproporphyrinogen III => Protoporphyrinogen IX. Coproporphyrinogen III + Oxygen <=> Protoporphyrinogen IX + 2 CO2 + 2 H2O (R03220, EC 1.3.3.3). Catalysed by coproporphyrinogen III oxidase: hemF (HFZ77_14860). Alternatively: Coproporphyrinogen III + 2 S-Adenosyl-L-methionine <=> Protoporphyrinogen IX + 2 CO2 + 2 L-Methionine + 2 5'-Deoxyadenosine (R06895, EC 1.3.98.3). Catalysed by oxygen-independent coproporphyrinogen III oxidase: hemN (HFZ77_14770).
Step 9: Protoporphyrinogen IX => Protoporphyrin. Protoporphyrinogen IX + 3 Quinone <=> Protoporphyrin + 3 Hydroquinone (R09489, EC 1.3.5.3). Catalysed by menaquinone-dependent protoporphyrinogen oxidase: HFZ77_07245. Alternatively: Protoporphyrinogen IX + 3 Acceptor <=> Protoporphyrin + 3 Reduced acceptor (R12605, EC 1.3.99.-). Catalysed by protoporphyrinogen IX oxidase: HFZ77_10180.
Step 10: Protoporphyrin => Heme. Protoporphyrin + Fe2+ <=> Heme + 2 H+ (R00310, EC 4.98.1.1). Catalysed by protoporphyrin/coproporphyrin ferrochelatase: HFZ77_11690.

Cobalamin biosynthesis, aerobic, uroporphyrinogen III => precorrin 2 => cobyrinate a,c-diamide (module M00925, partly present):
Step 1: Uroporphyrinogen III => Precorrin 2. Reaction R03194 (cobA), as in step 1 of module M00924.
Step 2: Precorrin 2 => Precorrin 3A. S-Adenosyl-L-methionine + Precorrin 2 <=> S-Adenosyl-L-homocysteine + Precorrin 3A + H+ (R03948, EC 2.1.1.130). Catalysed by precorrin-2/cobalt-factor-2 C20-methyltransferase: cobI.
Step 3: Precorrin 3A => Precorrin 3B. Reaction R05217. No gene is listed for this step.
Step 4: Precorrin 3B => Precorrin 4. S-Adenosyl-L-methionine + Precorrin 3B <=> S-Adenosyl-L-homocysteine + Precorrin 4 (R05180, EC 2.1.1.131). Catalysed by cobalt-precorrin 5A hydrolase / cobalt-factor III methyltransferase / precorrin-3B C17-methyltransferase: cobJ.
Step 5: Precorrin 4 => Precorrin 5. S-Adenosyl-L-methionine + Precorrin 4 <=> S-Adenosyl-L-homocysteine + Precorrin 5 (R05181, EC 2.1.1.133). Catalysed by precorrin-4/cobalt-precorrin-4 C11-methyltransferase: cobM.
Step 6: Precorrin 5 => Precorrin 6X. Reaction R05219. No gene is listed for this step.
Step 7: Precorrin 6X => Precorrin 6Y. Precorrin 6Y + NADP+ <=> Precorrin 6X + NADPH + H+ (R05150, EC 1.3.1.54). Catalysed by precorrin-6A/cobalt-precorrin-6A reductase: HFZ77_02960.
Step 8: Precorrin 6Y => Precorrin 8X. 2 S-Adenosyl-L-methionine + Precorrin 6Y <=> 2 S-Adenosyl-L-homocysteine + Precorrin 8X + CO2 (R05149, EC 2.1.1.132). Catalysed by precorrin-6B C5,15-methyltransferase / cobalt-precorrin-6B C5,C15-methyltransferase: HFZ77_13590.
Step 9: Precorrin 8X <=> Hydrogenobyrinate (R05177, EC 5.4.99.61). Catalysed by precorrin-8X/cobalt-precorrin-8 methylmutase: HFZ77_13585.
Step 10: Hydrogenobyrinate => Hydrogenobyrinate a,c diamide. Hydrogenobyrinate + 2 L-Glutamine + 2 ATP + 2 H2O <=> Hydrogenobyrinate a,c diamide + 2 Orthophosphate + 2 L-Glutamate + 2 ADP (R05224, EC 6.3.5.9). Catalysed by cobyrinic acid a,c-diamide synthase: HFZ77_02975.
Step 11: Hydrogenobyrinate a,c diamide => Cob(II)yrinate a,c diamide. Hydrogenobyrinate a,c diamide + Cobalt ion + ATP + H2O <=> Cob(II)yrinate a,c diamide + Orthophosphate + ADP + H+ (R05227, EC 6.6.1.2). Catalysed by cobaltochelatase CobN: cobN (HFZ77_13515); cobaltochelatase CobS: cobS (HFZ77_05015); cobaltochelatase CobT: cobT (HFZ77_05270).

Further reactions:
Coproporphyrin III => Fe-coproporphyrin III. Fe-coproporphyrin III + 2 H+ <=> Coproporphyrin III + Fe2+ (R11329, EC 4.99.1.9). Catalysed by protoporphyrin/coproporphyrin ferrochelatase: HFZ77_11690.
Glycine => 5-Aminolevulinate. Succinyl-CoA + Glycine <=> 5-Aminolevulinate + CoA + CO2 (R00830, EC 2.3.1.37). Catalysed by 5-aminolevulinate synthase: hemA (HFZ77_03970).
Sirohydrochlorin => Siroheme. Siroheme + 2 H+ <=> Fe2+ + Sirohydrochlorin (R02864, EC 4.99.1.4). Catalysed by uroporphyrin-III C-methyltransferase / precorrin-2 dehydrogenase / sirohydrochlorin ferrochelatase: cobA.
Cob(I)yrinate a,c diamide => Adenosyl cobyrinate a,c diamide. Cob(I)yrinate a,c diamide + ATP <=> Adenosyl cobyrinate a,c diamide + Triphosphate (R05220, EC 2.5.1.17). Catalysed by cob(I)alamin adenosyltransferase: HFZ77_13290; cob(I)alamin adenosyltransferase: cobO.
Uroporphyrinogen I => Coproporphyrinogen I. Uroporphyrinogen I <=> Coproporphyrinogen I + 4 CO2 (R04972, EC 4.1.1.37). Catalysed by uroporphyrinogen decarboxylase: HFZ77_15815.
Heme => Heme O. Heme + H2O + trans,trans-Farnesyl diphosphate <=> Heme O + Diphosphate (R07411, EC 2.5.1.141). Catalysed by heme o synthase: HFZ77_07340.
Heme => Biliverdin-IX-delta + Fe2+. Heme + 3 Reduced acceptor + 3 Oxygen <=> Biliverdin-IX-delta + CO + Fe2+ + 3 Acceptor + 3 H2O (R11816, EC 1.14.99.58). Catalysed by heme oxygenase (biliverdin-IX-beta and delta-forming): HFZ77_16230.
Heme => Biliverdin-IX-beta + Fe2+. Heme + 3 Reduced acceptor + 3 Oxygen <=> Biliverdin-IX-beta + CO + Fe2+ + 3 Acceptor + 3 H2O (R11817, EC 1.14.99.58). Catalysed by heme oxygenase (biliverdin-IX-beta and delta-forming): HFZ77_16230.
Cob(I)alamin => Cobamide coenzyme. ATP + Cob(I)alamin <=> Triphosphate + Cobamide coenzyme (R01492, EC 2.5.1.17). Catalysed by cob(I)alamin adenosyltransferase: HFZ77_13290; cob(I)alamin adenosyltransferase: cobO.
Cobinamide => Adenosyl cobinamide. ATP + Cobinamide <=> Triphosphate + Adenosyl cobinamide (R07268, EC 2.5.1.17). Catalysed by cob(I)alamin adenosyltransferase: HFZ77_13290; cob(I)alamin adenosyltransferase: cobO.

Other genes on the map:
HFZ77_00370: heme

Modules complete in this genome:
Cobalamin biosynthesis, cobyrinate a,c-diamide => cobalamin (M00122)
